heme a biosynthesis

Organism: Quercus lobata
Source: ValleyoakCyc enzyme list, placed on PMN pathways by enzyme name (computationally predicted pathway/genome database)

Identifier: PWY-7856
Pathway class: Heme Biosynthesis
Linked pathways: protoheme -> heme b biosynthesis II (oxygen-independent) -> heme b biosynthesis I (aerobic)
Evidence in the reference record: experimental

Reactions in order:
1. protoheme + (2E,6E)-farnesyl diphosphate + H2O => ferroheme o + diphosphate (EC 2.5.1.141; HEMEOSYN-RXN)
   enzyme: heme o biosynthesis, encoded by QL04P024849
2. ferroheme o + H2O + an oxidized electron carrier => ferroheme i + a reduced two electron carrier (RXN-18428)
   enzyme: heme a synthase, encoded by QL09P046970, QL10P039376, QL02P081848
3. ferroheme i + H2O + an oxidized electron carrier => hydroxyferroheme i + a reduced two electron carrier (RXN-18430)
   enzyme: heme a synthase, encoded by QL09P046970, QL10P039376, QL02P081848
4. hydroxyferroheme i => ferroheme a + H2O (RXN-18431; spontaneous)

Genes (4): COX10, QL09P046970, QL10P039376, QL02P081848
